Terpenoid backbone biosynthesis - Alternaria dauci
KEGG pathway adac00900
Organism: Alternaria dauci (Eukaryotes > Fungi > Ascomycetes > Dothideomycetes)
Derived from the reference map by orthology, which does not show that the pathway is active here.
Class: Metabolism > Metabolism of terpenoids and polyketides

[C5 isoprenoid biosynthesis, mevalonate pathway (module M00095, complete in this genome)]
(1) Acetyl-CoA <=> Acetoacetyl-CoA. 2 Acetyl-CoA <=> CoA + Acetoacetyl-CoA (R00238, EC 2.3.1.9). Catalysed by acetyl-CoA C-acetyltransferase: ACET3X_001952 (96082274), ACET3X_006619 (96086941).
(2) Acetoacetyl-CoA + Acetyl-CoA => (S)-3-Hydroxy-3-methylglutaryl-CoA. (S)-3-Hydroxy-3-methylglutaryl-CoA + CoA <=> Acetyl-CoA + H2O + Acetoacetyl-CoA (R01978, EC 2.3.3.10). Catalysed by hydroxymethylglutaryl-CoA synthase: ACET3X_001213 (96081535).
(3) (S)-3-Hydroxy-3-methylglutaryl-CoA => (R)-Mevalonate. (R)-Mevalonate + CoA + 2 NADP+ <=> (S)-3-Hydroxy-3-methylglutaryl-CoA + 2 NADPH + 2 H+ (R02082, EC 1.1.1.34). Catalysed by hydroxymethylglutaryl-CoA reductase (NADPH): ACET3X_002517 (96082839).
(4) (R)-Mevalonate => (R)-5-Phosphomevalonate. ATP + (R)-Mevalonate <=> ADP + (R)-5-Phosphomevalonate (R02245, EC 2.7.1.36). Catalysed by mevalonate kinase: ACET3X_008289 (96088611).
(5) (R)-5-Phosphomevalonate => (R)-5-Diphosphomevalonate. ATP + (R)-5-Phosphomevalonate <=> ADP + (R)-5-Diphosphomevalonate (R03245, EC 2.7.4.2). Catalysed by phosphomevalonate kinase: ACET3X_009695 (96090017).
(6) (R)-5-Diphosphomevalonate => Isopentenyl diphosphate. ATP + (R)-5-Diphosphomevalonate <=> ADP + Orthophosphate + Isopentenyl diphosphate + CO2 (R01121, EC 4.1.1.33). Catalysed by diphosphomevalonate decarboxylase: ACET3X_003866 (96084188).
(7) Isopentenyl diphosphate <=> Dimethylallyl diphosphate (R01123, EC 5.3.3.2). Catalysed by isopentenyl-diphosphate Delta-isomerase: ACET3X_002530 (96082852).

[C10-C20 isoprenoid biosynthesis, non-plant eukaryotes (module M00367, complete in this genome)]
(1) Dimethylallyl diphosphate + Isopentenyl diphosphate => Geranyl diphosphate. Dimethylallyl diphosphate + Isopentenyl diphosphate <=> Diphosphate + Geranyl diphosphate (R01658, EC 2.5.1.1). Catalysed by farnesyl diphosphate synthase: ACET3X_003246 (96083568); geranylgeranyl diphosphate synthase, type III: ACET3X_004406 (96084728).
(2) Geranyl diphosphate + Isopentenyl diphosphate => trans,trans-Farnesyl diphosphate. Geranyl diphosphate + Isopentenyl diphosphate <=> Diphosphate + trans,trans-Farnesyl diphosphate (R02003, EC 2.5.1.10). Catalysed by farnesyl diphosphate synthase: ACET3X_003246; geranylgeranyl diphosphate synthase, type III: ACET3X_004406.
(3) trans,trans-Farnesyl diphosphate + Isopentenyl diphosphate => Geranylgeranyl diphosphate. trans,trans-Farnesyl diphosphate + Isopentenyl diphosphate <=> Diphosphate + Geranylgeranyl diphosphate (R02061, EC 2.5.1.29). Catalysed by geranylgeranyl diphosphate synthase, type III: ACET3X_004406.

[Further reactions]
- trans,trans-Farnesyl diphosphate => ditrans,polycis-Polyprenyl diphosphate. trans,trans-Farnesyl diphosphate + n Isopentenyl diphosphate <=> ditrans,polycis-Polyprenyl diphosphate + n Diphosphate (R05556, EC 2.5.1.87). Catalysed by ditrans,polycis-polyprenyl diphosphate synthase: ACET3X_001732 (96082054); dehydrodolichyl diphosphate syntase complex subunit NUS1: ACET3X_006922 (96087244).
- trans,trans-Farnesyl diphosphate => S-Farnesyl protein. trans,trans-Farnesyl diphosphate + Protein-cysteine <=> S-Farnesyl protein + Diphosphate (R09844, EC 2.5.1.58). Catalysed by protein farnesyltransferase subunit beta: ACET3X_001825 (96082147); protein farnesyltransferase/geranylgeranyltransferase type-1 subunit alpha: ACET3X_008089 (96088411).
- S-Farnesyl protein => Protein C-terminal S-farnesyl-L-cysteine. S-Farnesyl protein + H2O <=> Protein C-terminal S-farnesyl-L-cysteine + Peptide (R09845, EC 3.4.24.84). Catalysed by STE24 endopeptidase: ACET3X_008165 (96088487); intramembrane prenyl-peptidase: ACET3X_005940 (96086262).
- Protein C-terminal S-farnesyl-L-cysteine => Protein C-terminal S-farnesyl-L-cysteine methyl ester. S-Adenosyl-L-methionine + Protein C-terminal S-farnesyl-L-cysteine <=> S-Adenosyl-L-homocysteine + Protein C-terminal S-farnesyl-L-cysteine methyl ester (R04496, EC 2.1.1.100). Catalysed by protein-S-isoprenylcysteine O-methyltransferase: ACET3X_005231 (96085553).
- Farnesylcysteine => 2-trans,6-trans-Farnesal. Farnesylcysteine + Oxygen + H2O <=> 2-trans,6-trans-Farnesal + L-Cysteine + Hydrogen peroxide (R09562, EC 1.8.3.5, 1.8.3.6). Catalysed by prenylcysteine oxidase / farnesylcysteine lyase: ACET3X_000472 (96080794).

[Modules complete in this genome]
- C10-C20 isoprenoid biosynthesis, non-plant eukaryotes (M00367)
- C5 isoprenoid biosynthesis, mevalonate pathway (M00095)
